MapMan bin: RNA processing > organelle machinery > pre-mRNA splicing > plastidial RNA splicing > group-II intron splicing > splicing factor (CRS1)
Species: Quercus lobata
Database: MapMan bin assignment (PLAZA 5.0)
Identifier: 16.11.4.1.1.8
Parent bin: RNA processing > organelle machinery > pre-mRNA splicing > plastidial RNA splicing > group-II intron splicing

Genes assigned to this bin (1):
- LOC115975773 (chloroplastic group IIA intron splicing facilitator CRS1, chloroplastic-like)
